A KEGG organism pathway
Organism: Prunus persica (peach) (Eukaryotes > Plants > Eudicots > Rose family)
Projected from a reference pathway through KEGG orthologs, so not all of it need apply to this organism.

Reaction sequence 1
1) 1-Phosphatidyl-D-myo-inositol => (GlcNAc)1 (Ino-P)1. UDP-N-acetyl-D-glucosamine + 1-Phosphatidyl-D-myo-inositol <=> UDP + G00143 (R05916, EC 2.4.1.198). Catalysed by phosphatidylinositol N-acetylglucosaminyltransferase subunit A: 18773549; phosphatidylinositol N-acetylglucosaminyltransferase subunit H: 18770443; phosphatidylinositol N-acetylglucosaminyltransferase subunit C: 18769281; phosphatidylinositol N-acetylglucosaminyltransferase subunit Q: 18779193; phosphatidylinositol N-acetylglucosaminyltransferase subunit P: 18784639; dolichol phosphate-mannose biosynthesis regulatory protein: 18776555.
2) (GlcNAc)1 (Ino-P)1 => (GlcN)1 (Ino-P)1. G00143 + H2O <=> G00144 + Acetate (R05917, EC 3.5.1.89). Catalysed by N-acetylglucosaminylphosphatidylinositol deacetylase: 18777426.
3) (GlcN)1 (Ino-P)1 => (GlcN)1 (Ino(acyl)-P)1. G00144 + Palmitoyl-CoA <=> G00145 + CoA (R05918, EC 2.3.-.-). Catalysed by glucosaminylphosphatidylinositol acyltransferase: 18776264.
4) (GlcN)1 (Ino(acyl)-P)1 => (GlcN)1 (Ino(acyl)-P)1 (Man)1. Dolichyl phosphate D-mannose + G00145 <=> Dolichyl phosphate + G00146 (R05919, EC 2.4.1.-). Catalysed by GPI mannosyltransferase 1 subunit M: 18766602; GPI mannosyltransferase 1 subunit X: 18776414.
5) (GlcN)1 (Ino(acyl)-P)1 (Man)1 <=> (GlcN)1 (Ino(acyl)-P)1 (Man)2. G00146 + Dolichyl phosphate D-mannose <=> G13128 + Dolichyl phosphate (R12350, EC 2.4.1.-). Catalysed by GPI mannosyltransferase 2: 18771944.
6) (GlcN)1 (Ino(acyl)-P)1 (Man)2 <=> (GlcN)1 (Ino(acyl)-P)1 (Man)2 (EtN)1 (P)1. G13128 + Phosphatidylethanolamine <=> G00148 + 1,2-Diacyl-sn-glycerol (R12351, EC 2.7.-.-). Catalysed by GPI ethanolamine phosphate transferase 1: 18781740.
7) (GlcN)1 (Ino(acyl)-P)1 (Man)2 (EtN)1 (P)1 => (GlcN)1 (Ino(acyl)-P)1 (Man)3 (EtN)1 (P)1. Dolichyl phosphate D-mannose + G00148 <=> Dolichyl phosphate + G00149 (R05922, EC 2.4.1.-). Catalysed by GPI mannosyltransferase 3: 18790133.
8) (GlcN)1 (Ino(acyl)-P)1 (Man)3 (EtN)1 (P)1 => (GlcN)1 (Ino(acyl)-P)1 (Man)3 (EtN)2 (P)2. Phosphatidylethanolamine + G00149 <=> 1,2-Diacyl-sn-glycerol + G13044 (R08107, EC 2.7.-.-). Catalysed by GPI ethanolamine phosphate transferase 2/3 subunit F: 18781784; GPI ethanolamine phosphate transferase 3 subunit O: 18790910.
9) (GlcN)1 (Ino(acyl)-P)1 (Man)3 (EtN)2 (P)2 => (GlcN)1 (Ino(acyl)-P)1 (Man)3 (EtN)3 (P)3. Phosphatidylethanolamine + G13044 <=> 1,2-Diacyl-sn-glycerol + G13152 (R12702, EC 2.7.-.-). Catalysed by GPI ethanolamine phosphate transferase 2/3 subunit F: 18781784; ethanolamine phosphate transferase 2 subunit G: 18774546.

Reaction sequence 2 (genes listed for only part of it)
1) C22970 => C22971. C22970 + H2O <=> C22971 + Hexadecanoic acid (R13398, EC 3.-.-.-). Catalysed by GPI inositol-deacylase: 18782771.
2) C22971 => C22963. C22971 + H2O <=> C22963 + Ethanolamine phosphate (R13399, EC 3.1.-.-). Catalysed by ethanolamine phosphate phosphodiesterase: 18783444, 18793424.
3) C22963 => C22964. C22963 + H2O <=> C22964 + Unsaturated fatty acid (R13394, EC 3.1.1.-). Catalysed by post-GPI attachment to proteins factor 3: 18787442.
4) C22964 => C22965. Reaction R13396. No gene is listed for this step.

Further reactions
- (GlcN)1 (Ino(acyl)-P)1 (Man)4 (EtN)1 (P)1 + Phosphatidylethanolamine => (GlcN)1 (Ino(acyl)-P)1 (Man)4 (EtN)2 (P)2. Phosphatidylethanolamine + G00140 <=> 1,2-Diacyl-sn-glycerol + G00141 (R05923, EC 2.7.-.-). Catalysed by GPI ethanolamine phosphate transferase 2/3 subunit F: 18781784; GPI ethanolamine phosphate transferase 3 subunit O: 18790910.
- (GlcN)1 (Ino(acyl)-P)1 (Man)4 (EtN)2 (P)2 + Phosphatidylethanolamine => (GlcN)1 (Ino(acyl)-P)1 (Man)4 (EtN)3 (P)3. Phosphatidylethanolamine + G00141 <=> 1,2-Diacyl-sn-glycerol + G00151 (R05924, EC 2.7.-.-). Catalysed by GPI ethanolamine phosphate transferase 2/3 subunit F: 18781784; ethanolamine phosphate transferase 2 subunit G: 18774546.
- C22972 => Hexadecanoic acid + C22966. C22972 + H2O <=> C22966 + Hexadecanoic acid (R12687, EC 3.-.-.-). Catalysed by GPI inositol-deacylase: 18782771.

Other genes on the map
- 18784500: glycosylphosphatidylinositol anchor attachment 1 protein isoform X3 [K05289]
- 18772282: putative GPI-anchor transamidase [K05290]
- 18766792: GPI transamidase component PIG-S [K05291]
- 18768399: GPI transamidase component PIG-T [K05292]
- 18775819: phosphatidylinositol glycan anchor biosynthesis class U protein [K05293]

The pathway described above: Glycosylphosphatidylinositol (GPI)-anchor biosynthesis - Prunus persica (peach)
KEGG pathway pper00563
Class: Metabolism > Glycan biosynthesis and metabolism
